UMP biosynthesis via salvage pathway in Dictyobacter arantiisoli

Class: Pyrimidine metabolism. Proteins placed by automatic annotation (unreviewed entries).

Sub-pathway: UMP from uracil
Step 1 of 1: uracil phosphoribosyltransferase (EC 2.4.2.9). Genes: upp (KDI_26360, A0A5A5TCA6)
  UMP + diphosphate = 5-phospho-alpha-D-ribose 1-diphosphate + uracil [RHEA:13017]
